NADH dehydrogenase in Candidatus Amoebophilus asiaticus 5a2

Genome GCF_000020565.1 (Bacteroidota); 11 of 15 orthologous groups present.

- NuoB, NADH:ubiquinone oxidoreductase 20 kD subunit (chain B) or related Fe-S oxidoreductase (COG0377; EC 7.1.1.2): AASI_RS05560 (WP_148204971.1, 160 aa)
- NuoD, NADH:ubiquinone oxidoreductase 49 kD subunit (chain D) (COG0649; EC 7.1.1.2): AASI_RS03405 (WP_012472824.1, 403 aa)
- NuoK, NADH:ubiquinone oxidoreductase subunit 11 or 4L (chain K) (COG0713; EC 7.1.1.2): AASI_RS03875 (WP_044282798.1, 104 aa)
- NuoA, NADH:ubiquinone oxidoreductase subunit 3 (chain A) (COG0838; EC 7.1.1.2): AASI_RS05565 (WP_187146254.1, 159 aa)
- NuoJ, NADH:ubiquinone oxidoreductase subunit 6 (chain J) (COG0839; EC 7.1.1.2): AASI_RS05240 (WP_012473135.1, 173 aa)
- NuoC, NADH:ubiquinone oxidoreductase 27 kD subunit (chain C) (COG0852; EC 7.1.1.2): AASI_RS05555 (WP_012473189.1, 166 aa)
- NuoH, NADH:ubiquinone oxidoreductase subunit 1 (chain H) (COG1005; EC 7.1.1.2): AASI_RS05250 (WP_316936671.1, 369 aa)
- NuoN, NADH:ubiquinone oxidoreductase subunit 2 (chain N) (COG1007; EC 7.1.1.2): AASI_RS01670 (WP_012472526.1, 503 aa)
- NuoM, NADH:ubiquinone oxidoreductase subunit 4 (chain M) (COG1008; EC 7.1.1.2): AASI_RS00120 (WP_044282677.1, 583 aa)
- NuoL, Membrane H+-translocase/NADH:ubiquinone oxidoreductase subunit 5 (chain L)/Multisubunit Na+/H+ antiporter, MnhA subunit (COG1009; EC 7.1.1.2): AASI_RS06085 (WP_187146257.1, 667 aa)
- NuoI, Formate hydrogenlyase subunit 6/NADH:ubiquinone oxidoreductase 23 kD subunit (chain I) (COG1143; EC 7.1.1.2): AASI_RS05245 (WP_012473136.1, 184 aa)
Not found in this genome: NuoG (COG1034), NuoF (COG1894), NuoE (COG1905), NDUFA12 (COG3761)
